NAD Metabolism in Halothiobacillus neapolitanus c2
Subsystem of EMBL GEMs Halothiobacillus neapolitanus c2, a genome-scale metabolic model of Halothiobacillus neapolitanus c2. It holds 5 reactions and 3 genes.
The model file names no subsystems; reactions are grouped by the subsystem or pathway that their identifiers have in BiGG, VMH, KEGG or MetaCyc, so a group may be only a fragment of its pathway.

- ATP + Deamino-NAD+ + L-Glutamine + H2O -> AMP + L-Glutamate + H+ + Nicotinamide adenine dinucleotide + Diphosphate in the cytosol. Nicotinate-mononucleotide adenylyltransferase (EC 6.3.5.1), encoded by WP_012824844.1.
- H2O + NMN -> Phosphate + N Ribosylnicotinamide C11H15N2O5 in the cytosol. Nicotinamide ribonucleotide phosphohydrolase (EC 3.1.3.5), encoded by WP_012824771.1 or WP_012824842.1.
- Phosphate + N Ribosylnicotinamide C11H15N2O5 <-> H+ + Nicotinamide + Alpha-D-Ribose 1-phosphate in the cytosol. Purine nucleoside phosphorylase (EC 2.4.2.1), no gene assigned.
- ATP + Nicotinate D-ribonucleoside -> ADP + H+ + Nicotinate D-ribonucleotide in the cytosol. Nicotinate D-ribonucleotide synthase (ATP) (EC 2.7.1.173), encoded by WP_012824771.1 or WP_012824842.1.
- H2O + Nicotinate D-ribonucleotide -> Phosphate + Nicotinate D-ribonucleoside in the cytosol. 5'-nucleotidase (EC 3.1.3.5), encoded by WP_012824771.1.